Organism: Flagellimonas aquimarina. Proteins placed by automatic annotation (unreviewed entries).

Sub-pathway: 7,8-dihydroneopterin triphosphate from GTP
Step 1 of 1: GTP cyclohydrolase I (EC 3.5.4.16). Genes: folE (DKG77_12420, A0A316KYT9), folE (DKG77_07655, A0A316L1U2)
  GTP + H2O = 7,8-dihydroneopterin 3'-triphosphate + formate + H(+) [RHEA:17473]

Pathway: 7,8-dihydroneopterin triphosphate biosynthesis (cofactor biosynthesis) in Flagellimonas aquimarina.
